Organism: Eragrostis curvula
Source: MapMan bin assignment (PLAZA 5.0)

Genes assigned to this bin (5):
EJB05_03801, EJB05_32920, EJB05_41814, EJB05_48216, EJB05_51503

MapMan bin: Cell cycle organisation > cell cycle control > cyclin-dependent regulation > cyclin-dependent protein kinase inhibitor activities > inhibitor (SIM)
Identifier: 13.1.1.3.2
Parent bin: Cell cycle organisation > cell cycle control > cyclin-dependent regulation > cyclin-dependent protein kinase inhibitor activities
